Protein sumoylation in Pachycephala philippinensis

Class: Protein modification. Proteins placed by automatic annotation (unreviewed entries).

Other members. Genes: Nsmce2 (PACPHI_R06030, A0A7K9P8T4), Pias2_0 (PACPHI_R04082, A0A7K9PGX2), Pias1 (PACPHI_R04081, A0A7K9PJ52)
